Organism: Musa acuminata
Source: BananaCyc enzyme list, placed on PMN pathways by enzyme name (computationally predicted pathway/genome database)

Reaction steps:
1. spermidine + NAD+ => (E)-(4-aminobutylidene)(3-aminopropyl)amine + NADH + H+
   enzyme: deoxyhypusine synthase, encoded by MA10_G18040, MA06_G12680
2. (E)-(4-aminobutylidene)(3-aminopropyl)amine + a [deoxyhypusine synthase]-L-lysine => a [deoxyhypusine synthase]-N-(4-aminobutylidene)-lysine + propane-1,3-diamine
   enzyme: deoxyhypusine synthase, encoded by MA10_G18040, MA06_G12680
3. a [deoxyhypusine synthase]-N-(4-aminobutylidene)-lysine + an [eIF5A-precursor]-lysine => an [eIF5A-precursor]-N-(4-aminobutylidene)-lysine + a [deoxyhypusine synthase]-L-lysine + H+
   enzyme: deoxyhypusine synthase, encoded by MA10_G18040, MA06_G12680
4. an [eIF5A-precursor]-N-(4-aminobutylidene)-lysine + NADH + H+ => an [eIF5A-precursor]-deoxyhypusine + NAD+
   enzyme: deoxyhypusine synthase, encoded by MA10_G18040, MA06_G12680
5. an [eIF5A-precursor]-deoxyhypusine + dioxygen + a reduced two electron carrier => an [eIF5A]-hypusine + H2O + an oxidized electron carrier (EC 1.14.99.29)
   enzyme: deoxyhypusine hydroxylase, encoded by MA07_G16810

Genes (3): MA10_G18040, MA06_G12680, MA07_G16810

The pathway described above is: hypusine biosynthesis

Identifier: PWY-5905
Pathway class: Modification of Amino Acid Within Proteins
Evidence in the reference record: computational

Summary (from the reference record of this pathway):
The eucaryotic translation initiation factor 5A (elF-5A) present in all eucaryotic cells undergo post translational modification to become activate, which then participates in the initiation of protein synthesis. The elF-5A modification involves the addition of a butylamine residue derived from spermidine to a highly conserved lysine in the elF-5A [PMID 11278418]. This results in the formation of an unusual amino acid called hypusine and yields the activated elF-5A. The biosynthesis of hypusine occurs exclusively in this protein by two enzymatic steps, the first being deoxyhypusine synthase and the second being deoxyhypusine hydroxylase [PMID 10542236]. The biosynthesis of hypusine involves two enzymatic steps, the first of these enzymes have been isolated and characterized from several plants and homologue's for the second have been identified in Arabidopsis and Oryza genome sequence, though their isolation has not been done yet. In tomato, the finding that there is an increase in the abundance of DHS mRNA as well as elf5A mRNA senescing flowers and fruits as well as environmentally stressed leaves indicates that this enzyme plays a role in programmed cell death [PMID 11278418]. The antisense suppression of deoxyhypusine synthase in tomato dealys fruit softening and alters growth and development [PMID 15951486]. The biosynthesis of hypusine is found in eukaryotes and the DHS and DOHH enzymes are highly conserved indicating that the fundamental cellular function of elF5A is maintained in mammalian cell proliferation. The strict substrate specificity for hypusine modification provides a window for drug targeting of the enzymes involved in biosynthesis particularly in aberrant cell proliferation [PMID 17476569].
